Organism: Rhizobium subbaraonis. Proteins placed by automatic annotation (unreviewed entries).

Member: UDP-glucose 4-epimerase (EC 5.1.3.2). Genes: SAMN05892877_12147 (A0A285UXV9)
  UDP-alpha-D-glucose = UDP-alpha-D-galactose [RHEA:22168]

Pathway: galactose metabolism (carbohydrate metabolism) in Rhizobium subbaraonis.
